Organism: Streptomyces boncukensis. Proteins placed by automatic annotation (unreviewed entries).

Other members. Genes: lspA (G5C65_23355, A0A6G4X3C4)

Pathway: lipoprotein biosynthesis (signal peptide cleavage) (protein modification) in Streptomyces boncukensis.
